AGORA2 Oceanobacillus massiliensis str N diop: Histidine metabolism
Organism: Oceanobacillus massiliensis str N diop
12 reactions and 14 genes.
Reactions are grouped by the subsystem they have in other AGORA2 strains.

1. ATP phosphoribosyltransferase (ATPPRT), EC 2.4.2.17
   ATP + 5-Phospho-alpha-D-ribose 1-diphosphate -> Diphosphate + 1-(5-Phosphoribosyl)-ATP  (cytoplasm)
   Genes: OMHG_RS15595 or (OMHG_RS15590 and unknown gene)
   MetaNetX MNXR68424

2. phosphoribosyl-ATP pyrophosphatase (PRATPP), EC 3.6.1.31
   H2O + 1-(5-Phosphoribosyl)-ATP -> H+ + Diphosphate + 1-(5-Phosphoribosyl)-AMP  (cytoplasm)
   Genes: OMHG_RS15625 and OMHG_RS15625
   MetaNetX MNXR4426

3. phosphoribosyl-AMP cyclohydrolase (PRAMPC), EC 3.5.4.19
   H2O + 1-(5-Phosphoribosyl)-AMP -> 1-(5-Phosphoribosyl)-5-[(5-phosphoribosylamino)methylideneamino]imidazole-4-carboxamide  (cytoplasm)
   Genes: OMHG_RS15625 and OMHG_RS15625
   MetaNetX MNXR4424

4. 1-(5-phosphoribosyl)-5-[(5-phosphoribosylamino)methylideneamino)imidazole-4-carboxamide isomerase (PRMICI), EC 5.3.1.16
   1-(5-Phosphoribosyl)-5-[(5-phosphoribosylamino)methylideneamino]imidazole-4-carboxamide <-> 5-[(5-phospho-1-deoxyribulos-1-ylamino)methylideneamino]-1-(5-phosphoribosyl)imidazole-4-carboxamide  (cytoplasm)
   Genes: OMHG_RS15615
   MetaNetX MNXR4439

5. Imidazole-glycerol-3-phosphate synthase (IG3PS), EC 2.4.2.-
   L-glutamine + 5-[(5-phospho-1-deoxyribulos-1-ylamino)methylideneamino]-1-(5-phosphoribosyl)imidazole-4-carboxamide -> 5-Amino-1-(5-Phospho-D-ribosyl)imidazole-4-carboxamide + D-erythro-1-(Imidazol-4-yl)glycerol 3-phosphate + L-glutamate + H+  (cytoplasm)
   Genes: OMHG_RS15610 and OMHG_RS15620
   MetaNetX MNXR31741

6. imidazoleglycerol-phosphate dehydratase (IGPDH), EC 4.2.1.19
   D-erythro-1-(Imidazol-4-yl)glycerol 3-phosphate -> H2O + 3-(Imidazol-4-yl)-2-oxopropyl phosphate  (cytoplasm)
   Genes: OMHG_RS15605
   MetaNetX MNXR3090

7. Histidinol-phosphate aminotransferase (EC 2.6.1.9) (HSTPTr)
   2-Oxoglutarate + L-Histidinol phosphate <-> L-glutamate + 3-(Imidazol-4-yl)-2-oxopropyl phosphate  (cytoplasm)
   Genes: OMHG_RS15630 and OMHG_RS10230
   MetaNetX MNXR31722

8. histidinol-phosphatase (HISTP), EC 3.1.3.15
   H2O + L-Histidinol phosphate -> L-Histidinol + phosphate  (cytoplasm)
   Genes: OMHG_RS15585
   MetaNetX MNXR2969

9. L-histidinol:NAD+ oxidoreductase (HISTDOX)
   L-Histidinol + NAD+ <-> H+ + L-Histidinal + NADH  (cytoplasm)
   Genes: OMHG_RS15600
   MetaNetX MNXR58251

10. L-histidinal:NAD+ oxidoreductase (HISTLOX)
   H2O + L-Histidinal + NAD+ -> 2 H+ + L-histidine + NADH  (cytoplasm)
   Genes: OMHG_RS15600
   MetaNetX MNXR59227

11. Imidazole Acetaldeyde Dehydrogenase (IMACTD), EC 1.2.1.3
   H2O + imidazole-4-acetaldehyde + NAD+ -> 2 H+ + imidazol-4-ylacetate + NADH  (cytoplasm)
   Genes: OMHG_RS01470 or OMHG_RS10625
   Rhea 31062; KEGG R04065; MetaNetX MNXR95745

12. iad[c] amidohydrolase (INHINDH), EC 3.5.1.4
   H2O + Indole-3-acetamide -> indole-3-acetate + Ammonium  (cytoplasm)
   Genes: OMHG_RS02645
   MetaNetX MNXR81679